Lgals8
Organism: Rattus norvegicus
Protein name: Galectin-8

Receptors in cell-cell communication lists:
Alcam (CD166 antigen): listed by ConnectomeDB2025; inferred from the human pair; PMID 20876211
Itga3: listed by ConnectomeDB2025; inferred from the human pair; PMID 10852818
Itga6: listed by ConnectomeDB2025; inferred from the human pair; PMID 10852818
Itgb1 (Integrin beta-1): listed by ConnectomeDB2025; inferred from the human pair; PMID 10852818
Lilrb4: listed by ConnectomeDB2025; inferred from the human pair; PMID 38232701
Pdpn (Podoplanin): listed by ConnectomeDB2025; inferred from the human pair; PMID 19268462